Organism: Carpinus fangiana
Source: MapMan bin assignment (PLAZA 5.0)

Kinase component beta-AURORA (1):
Cfa001695

MapMan bin: Cell cycle organisation > mitosis and meiosis > chromosome segregation > centromere assembly and maintenance > chromosome passenger complex (CPC)
Identifier: 13.3.2.2.1
Parent bin: Cell cycle organisation > mitosis and meiosis > chromosome segregation > centromere assembly and maintenance
Child terms with annotated genes: Cell cycle organisation > mitosis and meiosis > chromosome segregation > centromere assembly and maintenance > chromosome passenger complex (CPC) > kinase component beta-AURORA (1)
